Coenzyme A biosynthesis in Mycoplasmopsis maculosa

Class: Cofactor biosynthesis. Proteins placed by automatic annotation (unreviewed entries).

Sub-pathway: CoA from (R)-pantothenate
Step 4 of 5: pantetheine-phosphate adenylyltransferase (EC 2.7.7.3). Genes: coaD (NCTC10168_00387, A0A449B4H3)
  (R)-4'-phosphopantetheine + ATP + H(+) = 3'-dephospho-CoA + diphosphate [RHEA:19801]
